Organism: Callithrix jacchus

Receptors in cell-cell communication lists:
KIT (Mast/stem cell growth factor receptor Kit): listed by ConnectomeDB2025; inferred from the human pair; PMID 1698556, 1375232, 7680037

Ligand: KITLG